Pathway: Porphyrin metabolism - Mycoplasma amphoriforme
KEGG pathway mamp00860
Organism: Mycoplasma amphoriforme (Prokaryotes > Bacteria > Mycoplasmatota > Mycoplasma)
Derived from the reference map by orthology, which does not show that the pathway is active here.
Class: Metabolism > Metabolism of cofactors and vitamins

## Reactions
  Heme => Biliverdin-IX-delta + Fe2+. Heme + 3 Reduced acceptor + 3 Oxygen <=> Biliverdin-IX-delta + CO + Fe2+ + 3 Acceptor + 3 H2O (R11816, EC 1.14.99.58). Catalysed by heme oxygenase (biliverdin-IX-beta and delta-forming): MAMA39_05090.
  Heme => Biliverdin-IX-beta + Fe2+. Heme + 3 Reduced acceptor + 3 Oxygen <=> Biliverdin-IX-beta + CO + Fe2+ + 3 Acceptor + 3 H2O (R11817, EC 1.14.99.58). Catalysed by heme oxygenase (biliverdin-IX-beta and delta-forming): MAMA39_05090.
